# Photosynthesis > photophosphorylation > chlororespiration > NADH dehydrogenase-like (NDH) complex > subcomplex B > component PnsB3/NDF4

Organism: Zea mays
Source: MapMan bin assignment (PLAZA 5.0)

Genes assigned to this bin (2):
- Zm00001eb105200
- LOC100273459 (electron carrier/ electron transporter/ iron ion binding protein)

Identifier: 1.1.8.1.3.3
Parent bin: Photosynthesis > photophosphorylation > chlororespiration > NADH dehydrogenase-like (NDH) complex > subcomplex B
